One subsystem of AGORA2 Bacteroides thetaiotaomicron ERR1022331, a genome-scale metabolic model of Bacteroides thetaiotaomicron ERR1022331, version 2.01: 9 reactions.

reaction | equation | compartment | EC | gene rule | PMID
Cobinamide adenyltransferase | ATP + Cobinamide + H+ ⇌ Adenosyl cobinamide + triphosphate(5-) | cytosol | 2.5.1.17 | - | -
Adenosyl cobinamide kinase | Adenosyl cobinamide + ATP → Adenosyl cobinamide phosphate + ADP + H+ | cytosol | 2.7.1.156 | - | -
Adenosyl cobinamide phosphate guanyltransferase | Adenosyl cobinamide phosphate + GTP + H+ → Adenosine-GDP-cobinamide + Diphosphate | cytosol | 2.7.1.156 | - | -
Adenosylcobalamin 5-phosphate synthase | Adenosine-GDP-cobinamide + N1-(alpha-D-ribosyl)-5,6-dimethylbenzimidazole → Adenosylcobalamin + GMP + H+ | cytosol | 3.1.3.73 | - | -
Oxygen Independent coproporphyrinogen-III oxidase | 2 S-Adenosyl-L-methionine + Coproporphyrinogen III → 2 CO2 + 2 5-Deoxyadenosine + 2 L-methionine + Protoporphyrinogen IX | cytosol | 1.3.99.22 | - | -
alpha-ribazole 5-phosphate phosphatase | N1-(5-Phospho-alpha-D-ribosyl)-5,6-dimethylbenzimidazole + H2O → phosphate + N1-(alpha-D-ribosyl)-5,6-dimethylbenzimidazole | cytosol | 3.1.3.- | - | -
uroporphyrinogen methyltransferase | 2 S-Adenosyl-L-methionine + Uroporphyrinogen III → 2 S-Adenosyl-L-homocysteine + dihydrosirohydrochlorin + H+ | cytosol | 2.1.1.107 | - | -
sirohydrochlorin dehydrogenase (NAD) | dihydrosirohydrochlorin + NAD+ → H+ + NADH + sirohydrochlorin | cytosol | 1.3.1.76, 2.1.1.107 | - | -
sirohydrochlorin ferrochelatase | Fe2+ + sirohydrochlorin → 3 H+ + Siroheme | cytosol | 2.1.1.107, 1.3.1.76, 4.99.1.4 | - | -

Subsystem: Vitamin B12 metabolism